Ascorbate and aldarate metabolism in Haemophilus sputorum HK 2154
Subsystem of AGORA2 Haemophilus sputorum HK 2154, a genome-scale metabolic model of Haemophilus sputorum HK 2154, version 2.01. It holds 3 reactions and 3 genes.
Reactions are grouped by the subsystem they have in other AGORA2 strains.

1. L-ascorbate 6-phosphate lactonase (ASCBPL), EC 3.1.1.-
   L-ascorbate-6-phosphate + H2O -> 3-keto-L-gulonate-6-phosphate + H+  (cytoplasm)
   Genes: ulaG [HMPREF1128_RS01245]

2. galactarate dehydratase (GALCTD), EC 4.2.1.42
   D-Galactarate -> 5-Dehydro-4-deoxy-D-glucarate + H2O  (cytoplasm)
   Genes: rfbB [HMPREF1128_RS01085] or rfbB [WP_007523351.1]

3. L-Gulono-1,4-lactone lactonohydrolase (LGCN14LACH)
   L-gulono-1,4-lactone + H2O <-> L-gulonate + H+  (cytoplasm)
   Genes: pth [WP_007523345.1]

Genes: ulaG, rfbB, pth